Purine nucleoside salvage in Pseudoxanthomonas taiwanensis J19

Class: Purine metabolism. Proteins placed by automatic annotation (unreviewed entries).

Member: purine-nucleoside phosphorylase (EC 2.4.2.1). Genes: L613_009800000090 (A0A562CX68)
  a purine D-ribonucleoside + phosphate = a purine nucleobase + alpha-D-ribose 1-phosphate [RHEA:19805]
